D-glucarate degradation in Glycomyces buryatensis

Class: Carbohydrate acid metabolism. Proteins placed by automatic annotation (unreviewed entries).

Sub-pathway: 2,5-dioxopentanoate from D-glucarate
Step 2 of 2: 5-dehydro-4-deoxyglucarate dehydratase (EC 4.2.1.41). Genes: kdgD (FAB82_05060, A0A4V4HSQ1)
  5-dehydro-4-deoxy-D-glucarate + H(+) = 2,5-dioxopentanoate + CO2 + H2O [RHEA:24608]
